Nutrient uptake > nitrogen assimilation > nitrate uptake system > signalling factor (NRG2)
Davidia involucrata, MapMan bin assignment (PLAZA 5.0)

Identifier: 25.1.2.2
Parent bin: Nutrient uptake > nitrogen assimilation > nitrate uptake system

Genes assigned to this bin (1):
- Dinv43618
